# Biotin metabolism - Staphylococcus massiliensis WGS1515
KEGG pathway smls00780
Organism: Staphylococcus massiliensis WGS1515
The steps and any description are KEGG's general ones. This genome's genes are matched to them by orthology.
Only part of this genome's gene assignments is listed here.
Class: Metabolism > Metabolism of cofactors and vitamins

Reactions:
* Malonyl-[acp] methyl ester => 3-Ketoglutaryl-[acp] methyl ester. Malonyl-[acp] methyl ester + Malonyl-[acyl-carrier protein] <=> 3-Ketoglutaryl-[acp] methyl ester + CO2 + Acyl-carrier protein (R10115, EC 2.3.1.179). Catalysed by 3-oxoacyl-[acyl-carrier-protein] synthase II: fabF (ACF3N8_10970).
* Glutaryl-[acp] methyl ester => 3-Ketopimeloyl-[acp] methyl ester. Glutaryl-[acp] methyl ester + Malonyl-[acyl-carrier protein] <=> 3-Ketopimeloyl-[acp] methyl ester + CO2 + Acyl-carrier protein (R10119, EC 2.3.1.179). Catalysed by 3-oxoacyl-[acyl-carrier-protein] synthase II: fabF.
